Organism: Ananas comosus
Source: MapMan bin assignment (PLAZA 5.0)

Genes assigned to this bin (7):
Aco013435, Aco018813, Aco019888, LOC109708033, LOC109708442, LOC109723388, LOC109725437

MapMan bin: Multi-process regulation > Rop-GTPase regulatory system > ROP-activating protein (RopGAP)
Identifier: 27.4.2
Parent bin: Multi-process regulation > Rop-GTPase regulatory system
